1,4-dihydroxy-2-naphthoate biosynthesis in Haloferula luteola

Class: Quinol/quinone metabolism. Proteins placed by automatic annotation (unreviewed entries).

Sub-pathway: 1,4-dihydroxy-2-naphthoate from chorismate
Step 6 of 7: 1,4-dihydroxy-2-naphthoyl-CoA synthase (EC 4.1.3.36). Genes: menB (HNR46_002943, A0A840V3V8)
  2-succinylbenzoyl-CoA + H(+) = 1,4-dihydroxy-2-naphthoyl-CoA + H2O [RHEA:26562]
